Protein ubiquitination in Pan troglodytes

Class: Protein modification. Proteins placed by automatic annotation (unreviewed entries).

Member: non-specific serine/threonine protein kinase (EC 2.7.11.1). Genes: DCAF1 (K7B9N6), VPRBP (K7DF48)
  L-seryl-[protein] + ATP = O-phospho-L-seryl-[protein] + ADP + H(+) [RHEA:17989]
  L-threonyl-[protein] + ATP = O-phospho-L-threonyl-[protein] + ADP + H(+) [RHEA:46608]
Member: small monomeric GTPase (EC 3.6.5.2). Genes: RAB40C (H2QA75), RAB40A (K7AE86), RAB40B (K7CVZ9)
  GTP + H2O = GDP + phosphate + H(+) [RHEA:19669]
Other members. Genes: G2HE49, G2HE80, CUL1 (G2HEC7), RNF8 (G2HFB4), G2HFD6, RNF168 (G2HFL3), G2HG23, G2HGC0, WSB1 (G2HHM8), DTX2 (G2HI27), G2HIB5, G2HIC5, G2HII7, G2HIJ1, G2HJ04, G2HJ21, G2HJ35, G2HJ41, G2HJJ2, UBE4B (H2PXZ4), UBR4 (H2PY68), KLHL20 (H2Q0M8), RNF2 (H2Q0S2), CUL2 (H2Q1T3), TRAF6 (H2Q3F3), DTX4 (H2Q3Q7), PRPF19 (H2Q3T2), SYVN1 (H2Q424), PELI3 (H2Q468), KCTD21 (H2Q4H2), CUL5 (H2Q4P8), CBL (H2Q4Y2), ASB8 (H2Q5T1), RNF41 (H2Q681), MARCHF9 (H2Q6C3), SOCS2 (H2Q6L9), DTX1 (H2Q6X2), ANAPC5 (H2Q726), CUL4A (H2Q7U2), UBR7 (H2Q8U0), ASB2 (H2Q8U5), UBE3A (H2Q918), UBR1 (H2Q9A0), NEDD4 (H2Q9H4), ASB7 (H2QA57), SPSB3 (H2QAA9), SOCS1 (H2QAK6), RNF40 (H2QAY5), KLHL36 (H2QBM6), RNF166 (H2QBQ3), RNF167 (H2QBZ2), KCTD11 (H2QC32), SOCS7 (H2QCS7), ASB16 (H2QD65), SPOP (H2QDD5), SMURF2 (H2QDP6), SOCS3 (H2QDZ6), MIB1 (H2QEB9), RNF138 (H2QEF0), RNF152 (H2QEM2), SOCS6 (H2QEP3), UHRF1 (H2QF26), KEAP1 (H2QFB9), CBLC (H2QGK1), FBXO11 (H2QHW1), ASB3 (H2QHW7), SH3RF3 (H2QII9), HECW2 (H2QJ66), MARCHF4 (H2QJD4), CUL3 (H2QJJ1), TRIP12 (H2QJK1), ASB18 (H2QJN9), ASB1 (H2QJQ2), RBCK1 (H2QJS6), NEURL2 (H2QKH5), RNF114 (H2QKK0), TTC3 (H2QL07), ZNRF3 (H2QLF5), RNF185 (H2QLI3), RAD18 (H2QM03), CISH (H2QMP4), ASB14 (H2QMU1), CBLB (H2QN18), DTX3L (H2QN80), SPSB4 (H2QNH7), RNF13 (H2QNK4), SIAH2 (H2QNL0), FBXO45 (H2QP11), FBXL5 (H2QP88), ANAPC4 (H2QPA9), UBA6 (H2QPJ4), SH3RF1 (H2QQE8), ASB5 (H2QQG5), MARCHF11 (H2QQP0), KLHL3 (H2QRJ6), RNF182 (H2QSB8), FBXO9 (H2QT74), RNF146 (H2QTP9), FBXO5 (H2QTX7), PRKN (H2QU08), HECW1 (H2QUH3), ENSPTRG00000045503.1 (H2QUT6), ASB4 (H2QUY7), CBLL1 (H2QV82), MKRN1 (H2QVH8), FBXO25 (H2QVP4), RNF170 (H2QW40), WWP1 (H2QWD9), UBR5 (H2QWJ0), FBXO32 (H2QWP0), UHRF2 (H2QX03), RNF20 (H2QXL9), ASB6 (H2QY09), ANAPC2 (H2QY82), ASB11 (H2QYB6), CUL4B (H2QZ27), PELI1 (H2QZV1), MYLIP (H2R0D4), ASB12 (H2R0X4), ASB13 (H2R1U5), SPSB1 (H2R2W2), WWP2 (H2R2Z9), CHFR (H2R3V8), DZIP3 (H2R422), HUWE1 (H2R4Q5), CBLL2 (H2R4S9), SMURF1 (H2R545), RNF5 (H2R7G2), ANAPC16 (H2R7P6), KLHL25 (H2R882), CRBN (H2R8H3), ASB17 (H2R8Z0), PELI2 (H2R9B4), KLHL17 (H2R9L2), FBXO43 (H2R9R4), NEDD4L (H2RCB1), SOCS5 (H2RII6), I3RSG9, UBE4A (K6ZZ85), RING1 (K7A018), FBXO31 (K7A023), KLHL21 (K7AD10), UBR2 (K7ADR9), DCAF11 (K7AJC9), HERC2 (K7ASK9), SIAH1 (K7B016), UBAC1 (K7B060), KLHL22 (K7B7C2), ITCH (K7BGN1), KLHL15 (K7BHE3), MYCBP2 (K7BJ50), UBA7 (K7BL13), SOCS4 (K7BMJ0), WSB2 (K7C3P5), HECTD1 (K7CCM5), UBR3 (K7CHN7), MIB2 (K7CIZ4), DDB1 (K7CJ83), C10orf104 (K7CPJ5), DCAF13 (K7CPU2), SPSB2 (K7CZ22), DTX3 (K7D2S7), MARCH4 (K7D452), SKP1 (K7D5S6), UBA1 (K7D7T2), RNF126 (K7DCB3), TULP4 (K7DKP2), SHARPIN (K7DSJ3), ENSPTRG00000043527.1 (A0A2I3RDD0), ENSPTRG00000031009.4 (A0A2I3RK15), ENSPTRG00000049001.1 (A0A2I3RKM2), LOC471113 (A0A2I3RUD4), ENSPTRG00000052129.1 (A0A2I3RUI4), ENSPTRG00000047832.1 (A0A2I3RYZ1), RNF43 (A0A2I3RZI2), ENSPTRG00000052759.1 (A0A2I3S4Z8), ASB10 (A0A2I3SA23), ENSPTRG00000041703.2 (A0A2I3SF89), ENSPTRG00000044764.1 (A0A2I3SG79), LTN1 (A0A2I3SN76), ENSPTRG00000045384.1 (A0A2I3T890), SIAH3 (A0A2I3T9C8), ENSPTRG00000043322.1 (A0A2I3TB04), ENSPTRG00000045063.1 (A0A2I3TCP4), RNF125 (A0A2I3TFY9), A0A2J8MX54, A0A2J8PMT9, ASB15 (A0A2J8QX46), RAB40B (A0ACM8R5U1), DCAF1 (A0ACM8R6Q1)
